Growth and developmental processes

Organism: Triticum spelta subsp. spelta
Source: Plant Reactome R-TSP-9030769; GO: developmental process (GO:0032502)

Inferred computationally, by protein orthology, from the curated rice pathway; names of forms and residue numbers follow that pathway's proteins.

Contains the pathways:
- Reproductive structure development
- Vegetative structure development

Members (sub-pathways included) (674): TraesTSP1A01G097600, TraesTSP1A01G102900, TraesTSP1A01G106500, TraesTSP1A01G106700, TraesTSP1A01G136300, TraesTSP1A01G157000, TraesTSP1A01G174200, TraesTSP1A01G177200, TraesTSP1A01G197800, TraesTSP1A01G212900, TraesTSP1A01G219000, TraesTSP1A01G222800, TraesTSP1A01G223100, TraesTSP1A01G267100, TraesTSP1A01G271400, TraesTSP1A01G337400, TraesTSP1A01G363600, TraesTSP1A01G372600, TraesTSP1A01G382800, TraesTSP1A01G393200, TraesTSP1A01G424900, TraesTSP1A01G431400, TraesTSP1A01G453900, TraesTSP1A01G458400, TraesTSP1A01G482500, TraesTSP1A01G487400, TraesTSP1B01G109300, TraesTSP1B01G115800, TraesTSP1B01G128800, TraesTSP1B01G129000, TraesTSP1B01G148700, TraesTSP1B01G164700, TraesTSP1B01G180300, TraesTSP1B01G182900, TraesTSP1B01G202400, TraesTSP1B01G215000, TraesTSP1B01G222100, TraesTSP1B01G227100, TraesTSP1B01G269800, TraesTSP1B01G273700, TraesTSP1B01G342900, TraesTSP1B01G372200, TraesTSP1B01G381100, TraesTSP1B01G393600, TraesTSP1B01G405700, TraesTSP1B01G447000, TraesTSP1B01G454400, TraesTSP1B01G476800, TraesTSP1B01G481700, TraesTSP1B01G511800, TraesTSP1D01G098500, TraesTSP1D01G104500, TraesTSP1D01G115300, TraesTSP1D01G115500, TraesTSP1D01G135400, TraesTSP1D01G157600, TraesTSP1D01G172400, TraesTSP1D01G175700, TraesTSP1D01G184100, TraesTSP1D01G216600, TraesTSP1D01G222700, TraesTSP1D01G226500, TraesTSP1D01G226700, TraesTSP1D01G267900, TraesTSP1D01G271800, TraesTSP1D01G340700, TraesTSP1D01G369700, TraesTSP1D01G378700, TraesTSP1D01G390800, TraesTSP1D01G401800, TraesTSP1D01G435700, TraesTSP1D01G442600, TraesTSP1D01G462900, TraesTSP1D01G467900, TraesTSP1D01G492800, TraesTSP1D01G498500, TraesTSP2A01G089100, TraesTSP2A01G089200, TraesTSP2A01G106900, TraesTSP2A01G130600, TraesTSP2A01G203800, TraesTSP2A01G239500, TraesTSP2A01G252000, TraesTSP2A01G275500, TraesTSP2A01G283100, TraesTSP2A01G284500, TraesTSP2A01G309800, TraesTSP2A01G334500, TraesTSP2A01G335500, TraesTSP2A01G353700, TraesTSP2A01G364100, TraesTSP2A01G380100, TraesTSP2A01G387200, TraesTSP2A01G402000, TraesTSP2A01G474200, TraesTSP2A01G474400, TraesTSP2A01G474800, TraesTSP2A01G503100, TraesTSP2A01G527100, TraesTSP2A01G531600, TraesTSP2A01G534000, TraesTSP2A01G535800, TraesTSP2A01G552500, TraesTSP2A01G560700, TraesTSP2A01G560800, TraesTSP2A01G589800, TraesTSP2A01G590300, TraesTSP2A01G591400, TraesTSP2A01G631400, TraesTSP2B01G108200, TraesTSP2B01G108700, TraesTSP2B01G108800, TraesTSP2B01G127400, TraesTSP2B01G155800, TraesTSP2B01G242200, TraesTSP2B01G271900, TraesTSP2B01G278600, TraesTSP2B01G298200, TraesTSP2B01G308600, TraesTSP2B01G310400, TraesTSP2B01G334100, TraesTSP2B01G358200, TraesTSP2B01G359000, TraesTSP2B01G377000, TraesTSP2B01G388100, TraesTSP2B01G405300, TraesTSP2B01G413100, TraesTSP2B01G425600, TraesTSP2B01G502800, TraesTSP2B01G503200, TraesTSP2B01G531800, TraesTSP2B01G557200, TraesTSP2B01G566300, TraesTSP2B01G583500, TraesTSP2B01G593200, TraesTSP2B01G625000, TraesTSP2B01G625200, TraesTSP2B01G626200, TraesTSP2B01G672500, TraesTSP2D01G040400, TraesTSP2D01G093400, TraesTSP2D01G114300, TraesTSP2D01G140300, TraesTSP2D01G225800, TraesTSP2D01G252900, TraesTSP2D01G260100, TraesTSP2D01G283300, TraesTSP2D01G290100, TraesTSP2D01G291700, TraesTSP2D01G314100, TraesTSP2D01G337900, TraesTSP2D01G338800, TraesTSP2D01G356200, TraesTSP2D01G366800, TraesTSP2D01G383300, TraesTSP2D01G390600, TraesTSP2D01G402800, TraesTSP2D01G481100, TraesTSP2D01G481500, TraesTSP2D01G510600, TraesTSP2D01G537800, TraesTSP2D01G543000, TraesTSP2D01G547000, TraesTSP2D01G564800, TraesTSP2D01G572400, TraesTSP2D01G572500, TraesTSP2D01G600700, TraesTSP2D01G601800, TraesTSP2D01G654400, TraesTSP3A01G058100, TraesTSP3A01G117400, TraesTSP3A01G125800, TraesTSP3A01G151700, TraesTSP3A01G154000, TraesTSP3A01G175700, TraesTSP3A01G179800, TraesTSP3A01G191800, TraesTSP3A01G193600, TraesTSP3A01G234600, TraesTSP3A01G244700, TraesTSP3A01G247800, TraesTSP3A01G250300, TraesTSP3A01G255300, TraesTSP3A01G270800, TraesTSP3A01G273800, TraesTSP3A01G287000, TraesTSP3A01G295900, TraesTSP3A01G302500, TraesTSP3A01G318300, TraesTSP3A01G352200, TraesTSP3A01G358100, TraesTSP3A01G368900, TraesTSP3A01G377700, TraesTSP3A01G393300, TraesTSP3A01G394000, TraesTSP3A01G422300, TraesTSP3A01G422600, TraesTSP3A01G450100, TraesTSP3A01G455600, TraesTSP3A01G461100, TraesTSP3A01G461600, TraesTSP3A01G461700, TraesTSP3A01G469300, TraesTSP3A01G477500, TraesTSP3A01G507100, TraesTSP3A01G526200, TraesTSP3B01G033200, TraesTSP3B01G084600, TraesTSP3B01G150000, TraesTSP3B01G158000, TraesTSP3B01G178500, TraesTSP3B01G181000, TraesTSP3B01G207000, TraesTSP3B01G214700, TraesTSP3B01G228200, TraesTSP3B01G229800, TraesTSP3B01G268400, TraesTSP3B01G277600, TraesTSP3B01G280000, TraesTSP3B01G282800, TraesTSP3B01G287600, TraesTSP3B01G300800, TraesTSP3B01G305300, TraesTSP3B01G322300, TraesTSP3B01G332400, TraesTSP3B01G339400, TraesTSP3B01G355800, TraesTSP3B01G392800, TraesTSP3B01G399400, TraesTSP3B01G410400, TraesTSP3B01G419100, TraesTSP3B01G434400, TraesTSP3B01G435200, TraesTSP3B01G465100, TraesTSP3B01G465600, TraesTSP3B01G497000, TraesTSP3B01G504700, TraesTSP3B01G507300, TraesTSP3B01G508100, TraesTSP3B01G508200, TraesTSP3B01G508400, TraesTSP3B01G514800, TraesTSP3B01G524300, TraesTSP3B01G591400, TraesTSP3B01G591500, TraesTSP3B01G591700, TraesTSP3B01G592200, TraesTSP3B01G592400, TraesTSP3D01G029800, TraesTSP3D01G033900, TraesTSP3D01G065300, TraesTSP3D01G126400, TraesTSP3D01G134700, TraesTSP3D01G155900, TraesTSP3D01G158000, TraesTSP3D01G181800, TraesTSP3D01G186100, TraesTSP3D01G197700, TraesTSP3D01G199400, TraesTSP3D01G236600, TraesTSP3D01G245600, TraesTSP3D01G247600, TraesTSP3D01G250900, TraesTSP3D01G255700, TraesTSP3D01G269400, TraesTSP3D01G273300, TraesTSP3D01G286100, TraesTSP3D01G294500, TraesTSP3D01G302100, TraesTSP3D01G318300, TraesTSP3D01G339100, TraesTSP3D01G353100, TraesTSP3D01G357800, TraesTSP3D01G368600, TraesTSP3D01G376900, TraesTSP3D01G392000, TraesTSP3D01G392700, TraesTSP3D01G423000, TraesTSP3D01G423500, TraesTSP3D01G451900, TraesTSP3D01G458400, TraesTSP3D01G461900, TraesTSP3D01G462000, TraesTSP3D01G462200, TraesTSP3D01G469600, TraesTSP3D01G478000, TraesTSP3D01G536200, TraesTSP3D01G536600, TraesTSP4A01G001800, TraesTSP4A01G018300, TraesTSP4A01G021100, TraesTSP4A01G021200, TraesTSP4A01G087100, TraesTSP4A01G091900, TraesTSP4A01G110300, TraesTSP4A01G112800, TraesTSP4A01G112900, TraesTSP4A01G120000, TraesTSP4A01G126400, TraesTSP4A01G135000, TraesTSP4A01G153800, TraesTSP4A01G174400, TraesTSP4A01G195700, TraesTSP4A01G204900, TraesTSP4A01G213800, TraesTSP4A01G245400, TraesTSP4A01G261300, TraesTSP4A01G265500, TraesTSP4A01G268600, TraesTSP4A01G278600, TraesTSP4A01G280200, TraesTSP4A01G305600, TraesTSP4A01G359100, TraesTSP4A01G374900, TraesTSP4A01G390500, TraesTSP4A01G445200, TraesTSP4A01G460000, TraesTSP4A01G504600, TraesTSP4A01G510900, TraesTSP4A01G522500, TraesTSP4B01G021300, TraesTSP4B01G047700, TraesTSP4B01G048900, TraesTSP4B01G059500, TraesTSP4B01G063000, TraesTSP4B01G067100, TraesTSP4B01G083600, TraesTSP4B01G114600, TraesTSP4B01G124900, TraesTSP4B01G137100, TraesTSP4B01G158200, TraesTSP4B01G167200, TraesTSP4B01G187300, TraesTSP4B01G196900, TraesTSP4B01G199900, TraesTSP4B01G203000, TraesTSP4B01G210800, TraesTSP4B01G212800, TraesTSP4B01G231300, TraesTSP4B01G301900, TraesTSP4B01G302000, TraesTSP4B01G305300, TraesTSP4B01G323600, TraesTSP4B01G338500, TraesTSP4B01G370000, TraesTSP4B01G376400, TraesTSP4D01G017900, TraesTSP4D01G048600, TraesTSP4D01G049500, TraesTSP4D01G059600, TraesTSP4D01G062600, TraesTSP4D01G065800, TraesTSP4D01G082000, TraesTSP4D01G111300, TraesTSP4D01G121900, TraesTSP4D01G131500, TraesTSP4D01G166000, TraesTSP4D01G188100, TraesTSP4D01G197000, TraesTSP4D01G203000, TraesTSP4D01G210300, TraesTSP4D01G212900, TraesTSP4D01G231100, TraesTSP4D01G235700, TraesTSP4D01G299900, TraesTSP4D01G300000, TraesTSP4D01G303400, TraesTSP4D01G320600, TraesTSP4D01G333300, TraesTSP4D01G363500, TraesTSP4D01G368600, TraesTSP5A01G017900, TraesTSP5A01G033300, TraesTSP5A01G054600, TraesTSP5A01G064300, TraesTSP5A01G103200, TraesTSP5A01G105000, TraesTSP5A01G175600, TraesTSP5A01G176600, TraesTSP5A01G187500, TraesTSP5A01G188900, TraesTSP5A01G190800, TraesTSP5A01G215200, TraesTSP5A01G260600, TraesTSP5A01G263300, TraesTSP5A01G278200, TraesTSP5A01G279200, TraesTSP5A01G294400, TraesTSP5A01G348900, TraesTSP5A01G353600, TraesTSP5A01G372100, TraesTSP5A01G398300, TraesTSP5A01G403200, TraesTSP5A01G412300, TraesTSP5A01G421500, TraesTSP5A01G442000, TraesTSP5A01G479500, TraesTSP5A01G498100, TraesTSP5A01G500000, TraesTSP5A01G514500, TraesTSP5A01G544000, TraesTSP5A01G549000, TraesTSP5B01G015100, TraesTSP5B01G031900, TraesTSP5B01G060400, TraesTSP5B01G064600, TraesTSP5B01G085000, TraesTSP5B01G112200, TraesTSP5B01G113500, TraesTSP5B01G177900, TraesTSP5B01G178500, TraesTSP5B01G189100, TraesTSP5B01G191600, TraesTSP5B01G193900, TraesTSP5B01G222900, TraesTSP5B01G227800, TraesTSP5B01G267500, TraesTSP5B01G287400, TraesTSP5B01G288800, TraesTSP5B01G305700, TraesTSP5B01G363900, TraesTSP5B01G416500, TraesTSP5B01G421700, TraesTSP5B01G432800, TraesTSP5B01G442600, TraesTSP5B01G461100, TraesTSP5B01G506600, TraesTSP5B01G528200, TraesTSP5B01G530800, TraesTSP5B01G545600, TraesTSP5B01G561700, TraesTSP5B01G582500, TraesTSP5D01G024300, TraesTSP5D01G044500, TraesTSP5D01G068500, TraesTSP5D01G077500, TraesTSP5D01G119700, TraesTSP5D01G121400, TraesTSP5D01G163900, TraesTSP5D01G185100, TraesTSP5D01G185800, TraesTSP5D01G195400, TraesTSP5D01G197900, TraesTSP5D01G200100, TraesTSP5D01G229400, TraesTSP5D01G275400, TraesTSP5D01G294100, TraesTSP5D01G295200, TraesTSP5D01G310400, TraesTSP5D01G365800, TraesTSP5D01G369200, TraesTSP5D01G421300, TraesTSP5D01G425600, TraesTSP5D01G435600, TraesTSP5D01G445600, TraesTSP5D01G464600, TraesTSP5D01G503400, TraesTSP5D01G524400, TraesTSP5D01G526800, TraesTSP5D01G543800, TraesTSP5D01G558800, TraesTSP5D01G575100, TraesTSP6A01G073000, TraesTSP6A01G095200, TraesTSP6A01G150000, TraesTSP6A01G163500, TraesTSP6A01G172700, TraesTSP6A01G197700, TraesTSP6A01G238000, TraesTSP6A01G268200, TraesTSP6A01G269900, TraesTSP6A01G289600, TraesTSP6A01G290400, TraesTSP6A01G297300, TraesTSP6A01G308900, TraesTSP6A01G321000, TraesTSP6A01G331900, TraesTSP6A01G341800, TraesTSP6A01G361700, TraesTSP6A01G381200, TraesTSP6A01G396100, TraesTSP6B01G101600, TraesTSP6B01G102600, TraesTSP6B01G102700, TraesTSP6B01G138800, TraesTSP6B01G138900, TraesTSP6B01G144500, TraesTSP6B01G165600, TraesTSP6B01G227100, TraesTSP6B01G237200, TraesTSP6B01G241700, TraesTSP6B01G267800, TraesTSP6B01G306900, TraesTSP6B01G339000, TraesTSP6B01G341200, TraesTSP6B01G361700, TraesTSP6B01G362800, TraesTSP6B01G371000, TraesTSP6B01G382400, TraesTSP6B01G398700, TraesTSP6B01G410100, TraesTSP6B01G419500, TraesTSP6B01G447000, TraesTSP6B01G472200, TraesTSP6B01G487700, TraesTSP6D01G086900, TraesTSP6D01G087000, TraesTSP6D01G087100, TraesTSP6D01G089400, TraesTSP6D01G093100, TraesTSP6D01G117600, TraesTSP6D01G177000, TraesTSP6D01G187800, TraesTSP6D01G195000, TraesTSP6D01G215000, TraesTSP6D01G253600, TraesTSP6D01G283400, TraesTSP6D01G287500, TraesTSP6D01G305200, TraesTSP6D01G306000, TraesTSP6D01G312800, TraesTSP6D01G324600, TraesTSP6D01G339300, TraesTSP6D01G350400, TraesTSP6D01G359400, TraesTSP6D01G383100, TraesTSP6D01G407400, TraesTSP7A01G009000, TraesTSP7A01G016800, TraesTSP7A01G021200, TraesTSP7A01G061000, TraesTSP7A01G072900, TraesTSP7A01G116200, TraesTSP7A01G120700, TraesTSP7A01G122600, TraesTSP7A01G126300, TraesTSP7A01G136600, TraesTSP7A01G136800, TraesTSP7A01G141500, TraesTSP7A01G155100, TraesTSP7A01G165300, TraesTSP7A01G172300, TraesTSP7A01G174000, TraesTSP7A01G204300, TraesTSP7A01G229000, TraesTSP7A01G232700, TraesTSP7A01G235200, TraesTSP7A01G261000, TraesTSP7A01G267100, TraesTSP7A01G272200, TraesTSP7A01G282500, TraesTSP7A01G286400, TraesTSP7A01G310700, TraesTSP7A01G310800, TraesTSP7A01G319700, TraesTSP7A01G320500, TraesTSP7A01G327300, TraesTSP7A01G327500, TraesTSP7A01G327900, TraesTSP7A01G348200, TraesTSP7A01G351200, TraesTSP7A01G358400, TraesTSP7A01G363500, TraesTSP7A01G364100, TraesTSP7A01G380100, TraesTSP7A01G387400, TraesTSP7A01G393500, TraesTSP7A01G447900, TraesTSP7A01G448300, TraesTSP7A01G482700, TraesTSP7A01G490200, TraesTSP7A01G498500, TraesTSP7A01G595000, TraesTSP7A01G595100, TraesTSP7A01G595200, TraesTSP7B01G010100, TraesTSP7B01G015300, TraesTSP7B01G017200, TraesTSP7B01G021900, TraesTSP7B01G032300, TraesTSP7B01G032400, TraesTSP7B01G038500, TraesTSP7B01G049300, TraesTSP7B01G060600, TraesTSP7B01G067400, TraesTSP7B01G069300, TraesTSP7B01G098700, TraesTSP7B01G100300, TraesTSP7B01G126300, TraesTSP7B01G129200, TraesTSP7B01G154800, TraesTSP7B01G159200, TraesTSP7B01G164000, TraesTSP7B01G178400, TraesTSP7B01G182000, TraesTSP7B01G201900, TraesTSP7B01G203700, TraesTSP7B01G204300, TraesTSP7B01G209500, TraesTSP7B01G216400, TraesTSP7B01G216600, TraesTSP7B01G217100, TraesTSP7B01G239300, TraesTSP7B01G241500, TraesTSP7B01G265300, TraesTSP7B01G265900, TraesTSP7B01G282500, TraesTSP7B01G288200, TraesTSP7B01G296300, TraesTSP7B01G336800, TraesTSP7B01G338800, TraesTSP7B01G354900, TraesTSP7B01G373800, TraesTSP7B01G381000, TraesTSP7B01G386100, TraesTSP7B01G386400, TraesTSP7B01G390900, TraesTSP7B01G429900, TraesTSP7B01G506900, TraesTSP7B01G507000, TraesTSP7D01G001600, TraesTSP7D01G005900, TraesTSP7D01G013200, TraesTSP7D01G061600, TraesTSP7D01G074600, TraesTSP7D01G119500, TraesTSP7D01G125500, TraesTSP7D01G127200, TraesTSP7D01G132500, TraesTSP7D01G143900, TraesTSP7D01G144000, TraesTSP7D01G144300, TraesTSP7D01G144400, TraesTSP7D01G149500, TraesTSP7D01G165600, TraesTSP7D01G165700, TraesTSP7D01G175000, TraesTSP7D01G182300, TraesTSP7D01G184500, TraesTSP7D01G212600, TraesTSP7D01G214000, TraesTSP7D01G238300, TraesTSP7D01G241200, TraesTSP7D01G264600, TraesTSP7D01G264800, TraesTSP7D01G273300, TraesTSP7D01G277900, TraesTSP7D01G289000, TraesTSP7D01G292900, TraesTSP7D01G313900, TraesTSP7D01G317100, TraesTSP7D01G322400, TraesTSP7D01G323600, TraesTSP7D01G328200, TraesTSP7D01G328400, TraesTSP7D01G328800, TraesTSP7D01G351700, TraesTSP7D01G354000, TraesTSP7D01G373100, TraesTSP7D01G378100, TraesTSP7D01G378800, TraesTSP7D01G393600, TraesTSP7D01G399200, TraesTSP7D01G406400, TraesTSP7D01G446100, TraesTSP7D01G446800, TraesTSP7D01G477800, TraesTSP7D01G484400, TraesTSP7D01G488800, TraesTSP7D01G492300, TraesTSP7D01G525000, TraesTSP7D01G590800, TraesTSP7D01G590900, TraesTSP7D01G591000